EMBL GEMs Caldanaerobacter subterraneus subsp tengcongensis MB4: Nitrogen metabolism
Organism: Caldanaerobacter subterraneus subsp tengcongensis MB4
4 reactions and 2 genes.
The model file names no subsystems; reactions are grouped by the subsystem or pathway that their identifiers have in BiGG, VMH, KEGG or MetaCyc, so a group may be only a fragment of its pathway.

1. Allantoinase (ALLTN), EC 3.5.2.5
   Allantoin + H2O => Allantoate + H+  (cytosol)
   Genes: WP_011025228.1

2. Carbamate kinase (CBMKr), EC 2.7.2.2
   ATP + CO2 + Ammonium <=> ADP + Carbamoyl phosphate + 2 H+  (cytosol)
   Genes: WP_011024959.1

3. Nitrate reductase (Menaquinol-8) (periplasm) (NO3R2bpp), EC 1.7.99.4
   Menaquinol 8 [cytosol] + Nitrate [periplasm] => Menaquinone 8 [cytosol] + H2O [periplasm] + Nitrite [periplasm]

4. Ureidoglycolate hydrolase (UGLYCH), EC 3.5.3.19
   2 H+ + H2O + (-)-Ureidoglycolate => CO2 + Glyoxylate + 2 Ammonium  (cytosol)

Genes: WP_011025228.1, WP_011024959.1